Organism: Coprobacter fastidiosus JCM 33896, genome GCF_030296935.1 (Bacteroidota); 11 of 11 orthologous groups of one pathway present.

- MurA, UDP-N-acetylglucosamine enolpyruvyl transferase (COG0766; EC 2.5.1.7): QUE35_RS00950 (WP_022599495.1, 434 aa)
  phosphoenolpyruvate + UDP-N-acetyl-alpha-D-glucosamine = UDP-N-acetyl-3-O-(1-carboxyvinyl)-alpha-D-glucosamine + phosphate
- MurB, UDP-N-acetylmuramate dehydrogenase (COG0812; 1.3.1.98): QUE35_RS01990 (WP_022602728.1, 336 aa)
  UDP-N-acetyl-alpha-D-muramate + NADP(+) = UDP-N-acetyl-3-O-(1-carboxyvinyl)-alpha-D-glucosamine + NADPH + H(+)
- MurC, UDP-N-acetylmuramate-alanine ligase (COG0773; EC 6.3.2.8): QUE35_RS00500 (WP_022599611.1, 300 aa), QUE35_RS08075 (WP_022602993.1, 456 aa)
  UDP-N-acetyl-alpha-D-muramate + L-alanine + ATP = UDP-N-acetyl-alpha-D-muramoyl-L-alanine + ADP + phosphate + H(+)
- MurD, UDP-N-acetylmuramoylalanine-D-glutamate ligase (COG0771; EC 6.3.2.9): QUE35_RS08060 (WP_009318115.1, 445 aa)
  UDP-N-acetyl-alpha-D-muramoyl-L-alanine + D-glutamate + ATP = UDP-N-acetyl-alpha-D-muramoyl-L-alanyl-D-glutamate + ADP + phosphate + H(+)
- MurE, UDP-N-acetylmuramyl tripeptide synthase (COG0769; EC 6.3.2.13): QUE35_RS08050 (WP_031258944.1, 489 aa)
  UDP-N-acetyl-alpha-D-muramoyl-L-alanyl-D-glutamate + meso-2,6-diaminopimelate + ATP = UDP-N-acetyl-alpha-D-muramoyl-L-alanyl-gamma-D-glutamyl-meso-2,6-diaminopimelate + ADP + phosphate + H(+)
- MurF, UDP-N-acetylmuramyl pentapeptide synthase (COG0770; EC 6.3.2.10): QUE35_RS06445 (WP_022600449.1, 428 aa), QUE35_RS10345 (WP_022600657.1, 822 aa)
  UDP-N-acetyl-alpha-D-muramoyl-L-alanyl-gamma-D-glutamyl-L-lysine + D-alanyl-D-alanine + ATP = UDP-N-acetyl-alpha-D-muramoyl-L-alanyl-gamma-D-glutamyl-L-lysyl-D-alanyl-D-alanine + ADP + phosphate + H(+)
- Rfe, UDP-N-acetylmuramyl pentapeptide phosphotransferase/UDP-N-acetylglucosamine-1-phosphate transferase (COG0472; EC 2.7.8.13): QUE35_RS02825 (WP_022601043.1, 370 aa), QUE35_RS08055 (WP_009318114.1, 419 aa)
  UDP-N-acetyl-alpha-D-muramoyl-L-alanyl-gamma-D-glutamyl-L-lysyl-D-alanyl-D-alanine + di-trans,octa-cis-undecaprenyl phosphate = Mur2Ac(oyl-L-Ala-gamma-D-Glu-L-Lys-D-Ala-D-Ala)-di-trans,octa-cis-undecaprenyl diphosphate + UMP
- MurG, UDP-N-acetylglucosamine:LPS N-acetylglucosamine transferase (COG0707; EC 2.4.1.227): QUE35_RS08070 (WP_031258943.1, 374 aa)
  Mur2Ac(oyl-L-Ala-gamma-D-Glu-L-Lys-D-Ala-D-Ala)-di-trans,octa-cis-undecaprenyl diphosphate + UDP-N-acetyl-alpha-D-glucosamine = beta-D-GlcNAc-(1->4)-Mur2Ac(oyl-L-Ala-gamma-D-Glu-L-Lys-D-Ala-D-Ala)-di-trans,octa-cis-undecaprenyl diphosphate + UDP + H(+)
- MurI, Glutamate racemase (COG0796; EC 5.1.1.3): QUE35_RS07745 (WP_031258954.1, 281 aa)
  L-glutamate = D-glutamate
- DdlA, D-alanine-D-alanine ligase (COG1181; EC 6.3.2.4): QUE35_RS11570 (WP_022600756.1, 326 aa)
  2 D-alanine + ATP = D-alanyl-D-alanine + ADP + phosphate + H(+)
- Alr, Alanine racemase (COG0787; EC 5.1.1.1): QUE35_RS10345 (WP_022600657.1, 822 aa)
  L-alanine = D-alanine

Pathway or system: Mureine biosynthesis.
